A KEGG organism pathway
Organism: Micromonospora robiginosa (Prokaryotes > Bacteria > Actinomycetota > Micromonospora)
The steps and any description are KEGG's general ones. This genome's genes are matched to them by orthology.

## Reactions
Isopenicillin N <=> Penicillin N (R04147, EC 5.1.1.17). Catalysed by isopenicillin-N epimerase: H1D33_13810.
Cephalosporin C => Deacetylcephalosporin C. Cephalosporin C + H2O <=> Deacetylcephalosporin C + Acetate (R03062, EC 3.1.1.41). Catalysed by cephalosporin-C deacetylase: H1D33_22585, H1D33_24775.
Cephalosporin C => (7R)-7-(5-Carboxy-5-oxopentanoyl)aminocephalosporinate. Cephalosporin C + H2O + Oxygen <=> (7R)-7-(5-Carboxy-5-oxopentanoyl)aminocephalosporinate + Ammonia + Hydrogen peroxide (R07400, EC 1.4.3.3). Catalysed by D-amino-acid oxidase: H1D33_16100.
Penicillin => Penicilloic acid. Penicillin + H2O <=> Penicilloic acid (R06363, EC 3.5.2.6). Catalysed by beta-lactamase class A: H1D33_12245, bla (H1D33_18355), H1D33_18360.

Name of this pathway: Penicillin and cephalosporin biosynthesis - Micromonospora robiginosa
KEGG pathway mfeu00311
Class: Metabolism > Biosynthesis of other secondary metabolites

Penicillins (Penams) and cephalosporins (cephems) are beta-lactam antibiotics containing 6-aminopenicillanate (6-APA) and 7-aminocephalosporanate (7-ACA) nuclei, respectively. 6-APA and 7-ACA are key intermediates for a variety of semisynthetic penicillin and cephalosporin derivatives. Penicillins are produced only by fungi, while cephalosporins (including cephamycins) are produced by fungi and bacteria. Both antibiotics are synthesized from L-2-aminoadipate, L-cysteine and L-valine through a common pathway. It starts with the condensation of these three amino acids by the non-ribosomal peptide synthetase to form the tripeptide delta-(L-2-aminoadipyl)-L-cysteinyl-D-valine (ACV). The linear ACV tripeptide is then converted to bicyclic isopenicillin N by isopenicillin N synthase, in which the beta-lactam ring is formed. Isopenicillin N is the branch point of penicillin and cephalosporin pathways.
